Organism: Emticicia oligotrophica DSM 17448, genome GCF_000263195.1 (Bacteroidota); 1 of 7 orthologous groups of one pathway present.

- DotG, Type IVB secretion/DNA transfer system protein DotG/IcmE, contains pentapeptide repeats (COG1357): EMTOL_RS05495 (WP_015028282.1, 191 aa)
Not found in this genome: DotC (COG6034), DotD (COG6035), DotE (COG6036), DotF (COG6037), DotH (COG6038), DotN (COG6039)

Pathway or system: Type IVB secretion/DNA transfer system.
